A KEGG organism pathway
Organism: Gymnogyps californianus (California condor) (Eukaryotes > Animals > Birds > Accipitriformes)
The steps and any description are KEGG's general ones. This genome's genes are matched to them by orthology.

Interactions and regulation (reference wiring, genes placed by orthology)
* Key: -> activation, -| inhibition, => induced expression, =| repressed expression, --- binding, -+- dissociation, ..> indirect effect, -/- lost interaction, ... state change.
* NFS1 -> MPST/TST
* MPST/TST -> MOCS3
* NFS1 -> MOCS3
* URM1 -> MOCS3
* 127027467 [MOCS2B]/127028601 [MOCS2B] --- MOCS3; 127027469 [MOCS2A]

Genes
* NFS1 (127023308): cysteine desulfurase, mitochondrial [K04487; EC 2.8.1.7]
* MPST (127016953): 3-mercaptopyruvate sulfurtransferase [K01011; EC 2.8.1.1, 2.8.1.2]
* TST (127016959): thiosulfate sulfurtransferase isoform X1 [K01011; EC 2.8.1.1, 2.8.1.2]
* URM1 (127023627): ubiquitin-related modifier 1 [K12161]
* MOCS3 (127023150): adenylyltransferase and sulfurtransferase MOCS3 isoform X1 [K11996; EC 2.7.7.80, 2.8.1.11]
* CTU2 (127021316): cytoplasmic tRNA 2-thiolation protein 2 [K14169]
* 127027469: molybdopterin synthase sulfur carrier subunit-like [K21232]
* 127027467: molybdopterin synthase catalytic subunit [K03635; EC 2.8.1.12]
* 127028601: LOW QUALITY PROTEIN: molybdopterin synthase catalytic subunit-like [K03635; EC 2.8.1.12]

Name of this pathway: Sulfur relay system - Gymnogyps californianus (California condor)
KEGG pathway gcl04122
Class: Genetic Information Processing > Folding, sorting and degradation
